Organism: Phytophthora ramorum. Proteins placed by automatic annotation (unreviewed entries).

Sub-pathway: CTP from UDP
Step 2 of 2: CTP synthase (glutamine hydrolyzing) (EC 6.3.4.2). Genes: Phyra71525 (H3G978)
  UTP + L-glutamine + ATP + H2O = CTP + L-glutamate + ADP + phosphate + 2 H(+) [RHEA:26426]

Pathway: CTP biosynthesis via de novo pathway (pyrimidine metabolism) in Phytophthora ramorum.
